A KEGG organism pathway
Organism: Carnobacterium antarcticum (Prokaryotes > Bacteria > Bacilli > Carnobacterium)
Projected from a reference pathway through KEGG orthologs, so not all of it need apply to this organism.

Reactions:
* Acrylamide => Acrylic acid. Acrylic acid + Ammonia <=> Acrylamide + H2O (R05551, EC 3.5.1.4). Catalysed by amidase: NY10_1836.
* 3-Vinylcatechol => 2-Hydroxy-6-oxoocta-2,4,7-trienoate. 3-Vinylcatechol + Oxygen <=> 2-Hydroxy-6-oxoocta-2,4,7-trienoate (R05404, EC 1.13.11.2). Catalysed by catechol 2,3-dioxygenase: NY10_1097.
* 2-Phenylacetamide => Phenylacetic acid. 2-Phenylacetamide + H2O <=> Phenylacetic acid + Ammonia (R02540, EC 3.5.1.4). Catalysed by amidase: NY10_1836.

This pathway is Styrene degradation - Carnobacterium antarcticum.
KEGG pathway carc00643
Class: Metabolism > Xenobiotics biodegradation and metabolism
